Nucleotide interconversion in Adlercreutzia equolifaciens ERR2221192
Subsystem of AGORA2 Adlercreutzia equolifaciens ERR2221192, a genome-scale metabolic model of Adlercreutzia equolifaciens ERR2221192, version 2.01. It holds 37 reactions and 17 genes.

reaction | equation | compartment | EC | gene rule | PMID
ADK1: Adenylate Kinase | AMP + ATP ⇌ 2 ADP | cytosol | 2.7.4.3 | ERR2221192.contigs.RAST.CDS.1135 | -
ADSS: Adenylosuccinate Synthase | L-aspartate + GTP + IMP → N6-(1,2-Dicarboxyethyl)-AMP + GDP + 2 H+ + phosphate | cytosol | 6.3.4.4 | ERR2221192.contigs.RAST.CDS.150 | -
BPNT: 3, 5-Bisphosphate Nucleotidase | H2O + adenosine 3,5-bismonophosphate(4-) → AMP + phosphate | cytosol | 3.1.3.7, 3.1.3.97 | - | -
CYTK1: Cytidylate Kinase (CMP) | ATP + CMP ⇌ ADP + CDP | cytosol | 2.7.4.14, 2.7.4.25 | ERR2221192.contigs.RAST.CDS.2029 | -
NDPK3: Nucleoside-Diphosphate Kinase (ATP:CDP) | ATP + CDP ⇌ ADP + CTP | cytosol | 2.7.4.6 | ERR2221192.contigs.RAST.CDS.2091 | -
RNTR3: ribonucleoside-triphosphate reductase (CTP) | CTP + Reduced thioredoxin → dCTP + H2O + Oxidized thioredoxin | cytosol | 1.17.4.2 | ERR2221192.contigs.RAST.CDS.558 or ERR2221192.contigs.RAST.CDS.685 | -
NDPK7: Nucleoside-Diphosphate Kinase (ATP:dCDP) | ATP + dCDP ⇌ ADP + dCTP | cytosol | 2.7.4.6 | ERR2221192.contigs.RAST.CDS.2091 | -
CYTK2: Cytidylate Kinase (dCMP) | ATP + dCMP ⇌ ADP + dCDP | cytosol | 2.7.4.13, 2.7.4.14, 2.7.4.25 | ERR2221192.contigs.RAST.CDS.2029 | -
DGK1: Deoxyguanylate Kinase (dGMP:ATP) | ATP + dGMP ⇌ ADP + dGDP | cytosol | 2.7.4.12, 2.7.4.13, 2.7.4.8 | ERR2221192.contigs.RAST.CDS.475 | -
NDPK5: Nucleoside-Diphosphate Kinase (ATP:dGDP) | ATP + dGDP ⇌ ADP + dGTP | cytosol | 2.7.4.6 | ERR2221192.contigs.RAST.CDS.2091 | -
NTPTP1: Nucleoside triphosphate tripolyhydrolase | dGTP + H2O → Deoxyguanosine + triphosphate(5-) | cytosol | 3.1.5.1 | ERR2221192.contigs.RAST.CDS.811 or ERR2221192.contigs.RAST.CDS.85 | -
ADK2: adenylate kinase (Inorganic triphosphate) | AMP + triphosphate(5-) ⇌ ADP + Diphosphate | cytosol | 2.7.4.3 | ERR2221192.contigs.RAST.CDS.1135 | -
DTMPK: DTMP Kinase | ATP + dTMP → ADP + dTDP | cytosol | 2.7.4.12, 2.7.4.13, 2.7.4.9 | ERR2221192.contigs.RAST.CDS.1944 | -
NDPK4: Nucleoside-Diphosphate Kinase (ATP:dTDP) | ATP + dTDP ⇌ ADP + dTTP | cytosol | 2.7.4.6 | ERR2221192.contigs.RAST.CDS.2091 | -
DURIPP: Deoxyuridine Phosphorylase | Deoxyuridine + phosphate ⇌ 2-Deoxy-D-ribose 1-phosphate + uracil | cytosol | 2.4.2.1, 2.4.2.2, 2.4.2.3, 2.4.2.4 | ERR2221192.contigs.RAST.CDS.75 | -
GNNUC: Guanosine ribohydrolase | Guanosine + H2O → Guanine + D-ribose | cytosol | 3.2.2.1 | ERR2221192.contigs.RAST.CDS.2195 | -
IMPD: IMP Dehydrogenase | H2O + IMP + NAD+ → H+ + NADH + Xanthosine 5-phosphate | cytosol | 1.1.1.205 | ERR2221192.contigs.RAST.CDS.2271 | -
GMPS2: GMP Synthase | ATP + L-glutamine + H2O + Xanthosine 5-phosphate → AMP + L-glutamate + GMP + 2 H+ + Diphosphate | cytosol | 6.3.5.2 | ERR2221192.contigs.RAST.CDS.251 or ERR2221192.contigs.RAST.CDS.2476 | -
GK1: Guanylate Kinase (GMP:ATP) | ATP + GMP ⇌ ADP + GDP | cytosol | 2.7.4.8 | ERR2221192.contigs.RAST.CDS.475 | -
GK2: guanylate kinase (GMPdATP) | dATP + GMP ⇌ dADP + GDP | cytosol | 2.7.4.8 | ERR2221192.contigs.RAST.CDS.475 | -
NDPK8: Nucleoside-Diphosphate Kinase (ATP:dADP) | ATP + dADP ⇌ ADP + dATP | cytosol | 2.7.4.6 | ERR2221192.contigs.RAST.CDS.2091 | -
r0345: ATP:AMP Phosphotransferase Ec:2.7.4.11 | ATP + dAMP(2-) ⇌ ADP + dADP | cytosol | 2.7.4.11 | ERR2221192.contigs.RAST.CDS.1135 | -
INSH: Inosine hydrolase | H2O + Inosine → Hypoxanthine + D-ribose | cytosol | 3.2.2.8 | ERR2221192.contigs.RAST.CDS.2195 | -
NDPK1: Nucleoside-Diphosphate Kinase (ATP:GDP) | ATP + GDP ⇌ ADP + GTP | cytosol | 2.7.4.6 | ERR2221192.contigs.RAST.CDS.2091 | -
NDPK2: Nucleoside-Diphosphate Kinase (ATP:UDP) | ATP + UDP ⇌ ADP + UTP | cytosol | 2.7.4.6 | ERR2221192.contigs.RAST.CDS.2091 | -
CTPS1: CTP Synthase (NH3) | ATP + Ammonium + UTP → ADP + CTP + 2 H+ + phosphate | cytosol | 6.3.4.2 | ERR2221192.contigs.RAST.CDS.1167 | -
RNTR4: ribonucleoside-triphosphate reductase (UTP) | Reduced thioredoxin + UTP → dUTP + H2O + Oxidized thioredoxin | cytosol | 1.17.4.2 | ERR2221192.contigs.RAST.CDS.558 or ERR2221192.contigs.RAST.CDS.685 | -
NDPK6: Nucleoside-Diphosphate Kinase (ATP:dUDP) | ATP + dUDP ⇌ ADP + dUTP | cytosol | 2.7.4.6 | ERR2221192.contigs.RAST.CDS.2091 | -
PUNP1: Purine-Nucleoside Phosphorylase (Adenosine) | Adenosine + phosphate ⇌ Adenine + alpha-D-Ribose 1-phosphate | cytosol | 2.4.2.1 | ERR2221192.contigs.RAST.CDS.75 | -
ADD: adenine deaminase | Adenine + H2O + H+ → Hypoxanthine + Ammonium | cytosol | 3.5.4.2 | ERR2221192.contigs.RAST.CDS.871 | -
PUNP7: Purine-Nucleoside Phosphorylase (Xanthosine) | phosphate + xanthosine ⇌ alpha-D-Ribose 1-phosphate + Xanthine | cytosol | 2.4.2.-, 2.4.2.1 | ERR2221192.contigs.RAST.CDS.75 | -
RNTR1: ribonucleoside-triphosphate reductase (ATP) | ATP + Reduced thioredoxin → dATP + H2O + Oxidized thioredoxin | cytosol | 1.17.4.2 | ERR2221192.contigs.RAST.CDS.685 or ERR2221192.contigs.RAST.CDS.558 | -
RNTR2: ribonucleoside-triphosphate reductase (GTP) | GTP + Reduced thioredoxin → dGTP + H2O + Oxidized thioredoxin | cytosol | 1.17.4.2 | ERR2221192.contigs.RAST.CDS.558 or ERR2221192.contigs.RAST.CDS.685 | -
UMPK: UMP Kinase | ATP + UMP ⇌ ADP + UDP | cytosol | 2.7.4.14, 2.7.4.22, 2.7.4.4 | - | -
XTSNH: Xanthosine hydrolase | H2O + xanthosine → D-ribose + Xanthine | cytosol | 3.2.2.8 | ERR2221192.contigs.RAST.CDS.2195 | -
CYTDK3: ITPcytidine 5-phosphotransferase | Cytidine + ITP(3-) → CMP + H+ + IDP(3-) | cytosol | 2.7.4.14 | ERR2221192.contigs.RAST.CDS.2029 | -
NDPK9: Nucleoside-Diphosphate Kinase (ATP:IDP) | ATP + IDP(3-) ⇌ ADP + ITP(3-) | cytosol | 2.7.4.6 | ERR2221192.contigs.RAST.CDS.2091 | -